MapMan bin: RNA processing > mRNA silencing > miRNA pathway > HYL1-interacting scaffold factor (CARP9)
Species: Punica granatum
Database: MapMan bin assignment (PLAZA 5.0)
Identifier: 16.9.2.4
Parent bin: RNA processing > mRNA silencing > miRNA pathway

Genes assigned to this bin (1):
- PGR102G0505
